Glycerol degradation via glycerol kinase pathway in Actinomadura craniellae

Class: Polyol metabolism. Proteins placed by automatic annotation (unreviewed entries).

Sub-pathway: sn-glycerol 3-phosphate from glycerol
Step 1 of 1: glycerol kinase (EC 2.7.1.30). Genes: glpK (DPM19_17230, A0A365H4I8)
  glycerol + ATP = sn-glycerol 3-phosphate + ADP + H(+) [RHEA:21644]
